A KEGG organism pathway
Organism: Sinirhodobacter sp. HNIBRBA609 (Prokaryotes > Bacteria > Alphaproteobacteria > Paenirhodobacter)
Derived from the reference map by orthology, which does not show that the pathway is active here.

[Genes]
  rocF (O5O51_05550): arginase [K01476; EC 3.5.3.1]
  rocF (O5O51_12445): arginase [K01476; EC 3.5.3.1]
  O5O51_01950: type III PLP-dependent enzyme [K01581; EC 4.1.1.17]
  petA (O5O51_02335): ubiquinol-cytochrome c reductase iron-sulfur subunit [K00411; EC 7.1.1.8]

This pathway is Efferocytosis - Sinirhodobacter sp. HNIBRBA609.
KEGG pathway sinr04148
Class: Cellular Processes > Transport and catabolism
